Prephenate biosynthesis in Lysobacter enzymogenes

Class: Metabolic intermediate biosynthesis. Proteins placed by automatic annotation (unreviewed entries).

Sub-pathway: prephenate from chorismate
Step 1 of 1: chorismate mutase (EC 5.4.99.5); prephenate dehydratase (EC 4.2.1.51). Genes: pheA (GLE_2983, A0A0S2DI54)
  chorismate = prephenate [RHEA:13897]
  prephenate + H(+) = 3-phenylpyruvate + CO2 + H2O [RHEA:21648]

Not placed at a step:
Other members. Genes: GLE_2900 (A0A0S2DIY9)
